Purine nucleoside salvage in Suhomyces tanzawaensis NRRL Y-17324

Class: Purine metabolism. Proteins placed by automatic annotation (unreviewed entries).

Member: purine-nucleoside phosphorylase (EC 2.4.2.1). Genes: CANTADRAFT_48602 (A0A1E4SJG0)
  a purine D-ribonucleoside + phosphate = a purine nucleobase + alpha-D-ribose 1-phosphate [RHEA:19805]
